Organism: Sphingomonas jeddahensis. Proteins placed by automatic annotation (unreviewed entries).

Member: preQ1 synthase (EC 1.7.1.13). Genes: queF (SPHI_20500, A0A1V2EU64)
  7-aminomethyl-7-carbaguanine + 2 NADP(+) = 7-cyano-7-carbaguanine + 2 NADPH + 3 H(+) [RHEA:13409]
Member: tRNA-guanosine(34) preQ1 transglycosylase (EC 2.4.2.29). Genes: tgt (SPHI_25410, A0A1V2ES01)
  7-aminomethyl-7-carbaguanine + guanosine(34) in tRNA = 7-aminomethyl-7-carbaguanosine(34) in tRNA + guanine [RHEA:24104]
Member: S-adenosylmethionine:tRNA ribosyltransferase-isomerase (EC 2.4.99.17). Genes: queA (SPHI_10030, A0A1V2EX89)
  7-aminomethyl-7-carbaguanosine(34) in tRNA + S-adenosyl-L-methionine = epoxyqueuosine(34) in tRNA + adenine + L-methionine + 2 H(+) [RHEA:32155]
Member: epoxyqueuosine reductase (EC 1.17.99.6). Genes: queH (SPHI_00910, A0A1V2EXQ1)
  epoxyqueuosine(34) in tRNA + AH2 = queuosine(34) in tRNA + A + H2O [RHEA:32159]

Pathway: tRNA-queuosine biosynthesis (trna modification) in Sphingomonas jeddahensis.
